A KEGG organism pathway
Organism: Phycodurus eques (leafy seadragon) (Eukaryotes > Animals > Fishes > other Teleostei)
Derived from the reference map by orthology, which does not show that the pathway is active here.

Reaction sequence 1 (genes listed for only part of it)
Step 1: D-Glucose 1-phosphate => UDP-glucose. UTP + D-Glucose 1-phosphate <=> Diphosphate + UDP-glucose (R00289, EC 2.7.7.9). Catalysed by UTP--glucose-1-phosphate uridylyltransferase: 133403967, ugp2b (133409864).
Step 2: UDP-glucose => UDP-glucuronate. UDP-glucose + H2O + 2 NAD+ <=> UDP-glucuronate + 2 NADH + 2 H+ (R00286, EC 1.1.1.22). Catalysed by UDPglucose 6-dehydrogenase: ugdh (133403837).
Step 3: UDP-glucuronate <=> beta-D-Glucuronoside. UDP-glucuronate + ROH <=> UDP + beta-D-Glucuronoside (R01383, EC 2.4.1.17). Catalysed by glucuronosyltransferase: 133397562, 133397569, ugt5g1 (133397749), 133399424, 133400171, 133400658, 133402815, 133410792, 133411696, 133415602, 133416380.
Step 4: beta-D-Glucuronoside => D-Glucuronate. H2O + beta-D-Glucuronoside <=> D-Glucuronate + Alcohol (R01478, EC 3.2.1.31). Catalysed by beta-glucuronidase: gusb (133416472); klotho: kl (133416025).
Step 5: D-Glucuronate <=> L-Gulonate. L-Gulonate + NADP+ <=> D-Glucuronate + NADPH + H+ (R01481, EC 1.1.1.2). Catalysed by alcohol dehydrogenase (NADP+): akr1a1a (133399814).
Step 6: L-Gulonate <=> L-Gulono-1,4-lactone. Reaction R02933. No gene is listed for this step.
Step 7: L-Gulono-1,4-lactone => Ascorbate. Reaction R03184 then R00647 or R10053. No gene is listed for this step.

Reaction sequence 2 (genes listed for only part of it)
Step 1: myo-Inositol => D-Glucuronate. myo-Inositol + Oxygen <=> D-Glucuronate + H2O (R01184, EC 1.13.99.1). Catalysed by inositol oxygenase: miox (133403328).
Step 2: D-Glucuronate <=> D-Glucuronate 1-phosphate. ATP + D-Glucuronate <=> ADP + D-Glucuronate 1-phosphate (R01476, EC 2.7.1.43). Catalysed by glucuronokinase: gkup (133404819).
Step 3: D-Glucuronate 1-phosphate => UDP-glucuronate. Reaction R01381. No gene is listed for this step.

Further reactions
- UDP-glucuronate => D-Glucuronate. UDP-glucuronate + H2O <=> UDP + D-Glucuronate (R08615, EC 2.4.1.17). Catalysed by glucuronosyltransferase: 133397562, 133397569, ugt5g1, 133399424, 133400171, 133400658, 133402815, 133410792, 133411696, 133415602, 133416380.
- D-Glucuronolactone <=> D-Glucarate. D-Glucuronolactone + NAD+ + 2 H2O <=> D-Glucarate + NADH + H+ (R02957, EC 1.2.1.3). Catalysed by aldehyde dehydrogenase (NAD+): 133401125, 133405284, aldh16a1 (133415325), aldh3a2b (133415861); aldehyde dehydrogenase family 9 member A1: aldh9a1a.1 (133406426), aldh9a1b (133412149); aldehyde dehydrogenase family 7 member A1: aldh7a1 (133406828).
- 2,5-Dioxopentanoate <=> 2-Oxoglutarate. 2,5-Dioxopentanoate + NADP+ + H2O <=> 2-Oxoglutarate + NADPH + H+ (R00264, EC 1.2.1.3). Catalysed by aldehyde dehydrogenase (NAD+): 133401125, 133405284, aldh16a1, aldh3a2b.

The pathway described above: Ascorbate and aldarate metabolism - Phycodurus eques (leafy seadragon)
KEGG pathway pee00053
Class: Metabolism > Carbohydrate metabolism
